Organism: Streptomyces roseirectus. Proteins placed by automatic annotation (unreviewed entries).

Other members. Genes: IAG44_17070 (A0A7H0IDW3)

Pathway: acetoin degradation (ketone degradation) in Streptomyces roseirectus.
